A KEGG organism pathway
Organism: Stomoxys calcitrans (stable fly) (Eukaryotes > Animals > Insects > Diptera)
The steps and any description are KEGG's general ones. This genome's genes are matched to them by orthology.
Only part of this genome's gene assignments is listed here.

## Genes
eIF2alpha (106085764): eukaryotic translation initiation factor 2 subunit 1 [K03237]
eIF2beta (106086439): translation initiation factor 2 subunit 2 [K03238]
eIF2Balpha (106086723): translation initiation factor eIF-2B subunit alpha [K03239]
eIF2Bepsilon (106090548): translation initiation factor eIF-2B subunit epsilon [K03240]
eIF2Bgamma (106095813): translation initiation factor eIF-2B subunit gamma [K03241]
eIF2Bdelta (106085442): translation initiation factor eIF-2B subunit delta [K03680]
eIF2Bbeta (106081713): translation initiation factor eIF-2B subunit beta [K03754]
Hsc70-5 (106089120): heat shock 70 kDa protein cognate 5 [K04043]
Hsp60A (106084557): 60 kDa heat shock protein, mitochondrial [K04077; EC 5.6.1.7]
Hsp83 (106088628): heat shock protein 83 [K04079]
crc (106095171): cyclic AMP-dependent transcription factor ATF-4 [K04374]
Pp1alpha-96A (106081602): serine/threonine-protein phosphatase alpha-1 isoform [K06269; EC 3.1.3.16]
Pp1-87B (106086872): serine/threonine-protein phosphatase alpha-1 isoform [K06269; EC 3.1.3.16]
flw (106088308): serine/threonine-protein phosphatase beta isoform [K06269; EC 3.1.3.16]
Tor (106089840): target of rapamycin [K07203; EC 2.7.11.1]
Mipp2 (106085549): regulatory-associated protein of mTOR-like isoform X1 [K07204]
raptor (131993975): regulatory-associated protein of mTOR [K07204]
106084782: putative glutathione-specific gamma-glutamylcyclotransferase 2 [K07232; EC 4.3.2.7]
Lst8 (106093276): protein LST8 homolog [K08266]
Atg8a (106084198): gamma-aminobutyric acid receptor-associated protein [K08341]
Lon (106086277): ATP-dependent Lon protease [K08675; EC 3.4.21.53]
PEK (106087616): eukaryotic translation initiation factor 2-alpha kinase 3 [K08860; EC 2.7.11.1]
Hsc70-3 (106084118): endoplasmic reticulum chaperone BiP [K09490; EC 5.6.1.10]
Gcn2 (106083633): eukaryotic translation initiation factor 2-alpha kinase 4 [K16196; EC 2.7.11.1]
Tti1 (106085574): TELO2-interacting protein 1 homolog [K20403]
Chchd2 (106091037): coiled-coil-helix-coiled-coil-helix domain-containing protein 2 [K22758]

This pathway is Integrated stress response (ISR) signaling pathway - Stomoxys calcitrans (stable fly).
KEGG pathway scac04156
Class: Cellular Processes > Cell growth and death
